Pathway: DNA replication - Corynebacterium choanae
KEGG pathway ccho03030
Organism: Corynebacterium choanae (Prokaryotes > Bacteria > Actinomycetota > Corynebacterium)
The steps and any description are KEGG's general ones. This genome's genes are matched to them by orthology.
Class: Genetic Information Processing > Replication and repair

A complex network of interacting proteins and enzymes is required for DNA replication. Generally, DNA replication follows a multistep enzymatic pathway. At the DNA replication fork, a DNA helicase (DnaB or MCM complex) precedes the DNA synthetic machinery and unwinds the duplex parental DNA in cooperation with the SSB or RPA. On the leading strand, replication occurs continuously in a 5 to 3 direction, whereas on the lagging strand, DNA replication occurs discontinuously by synthesis and joining of short Okazaki fragments. In prokaryotes, the leading strand replication apparatus consists of a DNA polymerase (pol III core), a sliding clamp (beta), and a clamp loader (gamma delta complex). The DNA primase (DnaG) is needed to form RNA primers. Normally, during replication of the lagging-strand DNA template, an RNA primer is removed either by an RNase H or by the 5 to 3 exonuclease activity of DNA pol I, and the DNA ligase joins the Okazaki fragments. In eukaryotes, three DNA polymerases (alpha, delta, and epsilon) have been identified. DNA primase forms a permanent complex with DNA polymerase alpha. PCNA and RFC function as a clamp and a clamp loader. FEN 1 and RNase H1 remove the RNA from the Okazaki fragments and DNA ligase I joins the DNA.

Genes:
CCHOA_04755: DNA polymerase III subunit epsilon [K02342; EC 2.7.7.7]
polC1 (CCHOA_04935): DNA polymerase III PolC-type [K02342; EC 2.7.7.7]
polC2 (CCHOA_09125): DNA polymerase III PolC-type [K02342; EC 2.7.7.7]
CCHOA_11120: DNA polymerase III subunit epsilon [K02342; EC 2.7.7.7]
dnaE1 (CCHOA_07645): DNA polymerase III subunit alpha [K02337; EC 2.7.7.7]
dnaX2 (CCHOA_11145): DNA polymerase III subunit tau [K02343; EC 2.7.7.7]
dnaX1 (CCHOA_10815): DNA polymerase III subunit tau [K02341; EC 2.7.7.7]
CCHOA_08565: hypothetical protein [K02340; EC 2.7.7.7]
dnaN (CCHOA_00010): DNA polymerase III subunit beta [K02338; EC 2.7.7.7]
dnaB (CCHOA_00280): Replicative DNA helicase [K02314; EC 5.6.2.3]
dnaG (CCHOA_08285): DNA primase [K02316; EC 2.7.7.101]
ssb1 (CCHOA_00260): Single-stranded DNA-binding protein [K03111]
ssb2 (CCHOA_08825): Single-stranded DNA-binding protein [K03111]
pspA1 (CCHOA_08090): Phosphoserine phosphatase 1 [K22316; EC 3.1.26.4, 3.1.3.73]
rnhB (CCHOA_07400): Ribonuclease HII [K03470; EC 3.1.26.4]
polA2 (CCHOA_05065): DNA polymerase I [K02335; EC 2.7.7.7]
ligA (CCHOA_04760): DNA ligase [K01972; EC 6.5.1.2]
